Coenzyme F0 biosynthesis in [Bacillus] selenitireducens MLS10

Class: Cofactor biosynthesis. Proteins placed by automatic annotation (unreviewed entries).

Member: 5-amino-6-(D-ribitylamino)uracil--L-tyrosine 4-hydroxyphenyl transferase (EC 2.5.1.147); 7,8-didemethyl-8-hydroxy-5-deazariboflavin synthase (EC 4.3.1.32). Genes: Bsel_1864 (D6XU83)
  5-amino-6-(D-ribitylamino)uracil + L-tyrosine + S-adenosyl-L-methionine = 5-amino-5-(4-hydroxybenzyl)-6-(D-ribitylimino)-5,6-dihydrouracil + 2-iminoacetate + 5'-deoxyadenosine + L-methionine + H(+) [RHEA:55200]
  5-amino-5-(4-hydroxybenzyl)-6-(D-ribitylimino)-5,6-dihydrouracil + S-adenosyl-L-methionine = 7,8-didemethyl-8-hydroxy-5-deazariboflavin + 5'-deoxyadenosine + L-methionine + NH4(+) + H(+) [RHEA:55204]
Member: 7,8-didemethyl-8-hydroxy-5-deazariboflavin synthase (EC 4.3.1.32). Genes: Bsel_1865 (D6XU84)
  5-amino-5-(4-hydroxybenzyl)-6-(D-ribitylimino)-5,6-dihydrouracil + S-adenosyl-L-methionine = 7,8-didemethyl-8-hydroxy-5-deazariboflavin + 5'-deoxyadenosine + L-methionine + NH4(+) + H(+) [RHEA:55204]
